# Protein homeostasis > protein quality control

Organism: Tarenaya hassleriana
Source: MapMan bin assignment (PLAZA 5.0)

Protein homeostasis > protein quality control > ER Quality Control (ERQC) machinery (27):
THA.LOC104801510, THA.LOC104813558, THA.LOC104812670, THA.LOC104815497, THA.LOC104814475, THA.LOC104812519, THA.LOC104802195, THA.LOC104817464, THA.LOC104823032, THA.LOC104816983, THA.LOC104816886, THA.LOC104804845, THA.LOC104818289, THA.LOC104816204, THA.LOC104801740, THA.LOC104823722, THA.LOC104809506, THA.LOC104820667, THA.LOC104825044, THA.LOC104811551, THA.LOC104816331, THA.LOC104823519, THA.LOC104800433, THA.LOC104801984, THA.LOC104808302,
THA.LOC104815980, THA.LOC104803632

Protein homeostasis > protein quality control > ribosome-associated chaperone activities (13):
THA.LOC104799672, THA.LOC104806462, THA.LOC104809908, THA.LOC104810634, THA.LOC104812102, THA.LOC104812193, THA.LOC104813069, THA.LOC104813936, THA.LOC104814952, THA.LOC104815452, THA.LOC104816587, THA.LOC104826740, THA.LOC104826826

Protein homeostasis > protein quality control > mitochondrial Hsp70 chaperone system (9):
- THA.LOC104819058
- THA.LOC104807660
- THA.LOC104817681
- THA.LOC104798885
- THA.LOC104826668
- THA.LOC104799745
- THA.LOC104804183
- THA.LOC104814212
- THA.LOC104811631

Protein homeostasis > protein quality control > plastidial Hsp70 chaperone system (9):
- THA.LOC104820807
- THA.LOC104809030
- THA.LOC104827469
- THA.LOC104816980
- THA.LOC104806718
- THA.LOC104807682
- THA.LOC104820337
- THA.LOC104824881
- THA.LOC104800440

Protein homeostasis > protein quality control > cytosolic  Hsp70 chaperone system (32):
- THA.LOC104798739
- THA.LOC104799218
- THA.LOC104799347
- THA.LOC104799737
- THA.LOC104800503
- THA.LOC104800965
- THA.LOC104801905
- THA.LOC104805893
- THA.LOC104806612
- THA.LOC104807748
- THA.LOC104809899
- THA.LOC104810939
- THA.LOC104811996
- THA.LOC104812029
- THA.LOC104812063
- THA.LOC104812420
- THA.LOC104814512
- THA.LOC104815042
- THA.LOC104816257
- THA.LOC104816976
- THA.LOC104818244
- THA.LOC104818273
- THA.LOC104819822
- THA.LOC104823256
- THA.LOC104823294
- THA.LOC104823413
- THA.LOC104824688
- THA.LOC104824753
- THA.LOC104825093
- THA.LOC104827009
- THA.LOC104827051
- THA.LOC104827323

Protein homeostasis > protein quality control > Hsp90 chaperone system (16):
THA.LOC104825973, THA.LOC104811955, THA.LOC104801273, THA.LOC104827467, THA.LOC104819040, THA.LOC104813226, THA.LOC104811683, THA.LOC104817717, THA.LOC104824049, THA.LOC104814751, THA.LOC104802625, THA.LOC104813457, THA.LOC104805222, THA.LOC104822721, THA.LOC104813028, THA.LOC104802878

Protein homeostasis > protein quality control > Hsp60 chaperone system (18):
THA.LOC104811719 THA.LOC104800590 THA.LOC104815739 THA.LOC104821623 THA.LOC104814358 THA.LOC104826106 THA.LOC104809183 THA.LOC104810987 THA.LOC104799611 THA.LOC104804823 THA.LOC104815076 THA.LOC104805069 THA.LOC104827584 THA.LOC104822700 THA.LOC104810340 THA.LOC104801055 THA.LOC104823825 THA.LOC104822534

Protein homeostasis > protein quality control > smallHsp holdase chaperone activities (18):
- THA.LOC104799154
- THA.LOC104799456
- THA.LOC104799886
- THA.LOC104800709
- THA.LOC104803959
- THA.LOC104805626
- THA.LOC104806297
- THA.LOC104806613
- THA.LOC104807007
- THA.LOC104808280
- THA.LOC104811889
- THA.LOC104812801
- THA.LOC104815608
- THA.LOC104815681
- THA.LOC104815797
- THA.LOC104816570
- THA.LOC104818026
- THA.LOC104826303

Identifier: 19.1
Parent bin: Protein homeostasis
Child terms with annotated genes: Protein homeostasis > protein quality control > ER Quality Control (ERQC) machinery (27); Protein homeostasis > protein quality control > ribosome-associated chaperone activities (13); Protein homeostasis > protein quality control > mitochondrial Hsp70 chaperone system (9); Protein homeostasis > protein quality control > plastidial Hsp70 chaperone system (9); Protein homeostasis > protein quality control > cytosolic  Hsp70 chaperone system (32); Protein homeostasis > protein quality control > Hsp90 chaperone system (16); Protein homeostasis > protein quality control > Hsp60 chaperone system (18); Protein homeostasis > protein quality control > smallHsp holdase chaperone activities (18)
